L-proline degradation into L-glutamate in Puccinia graminis f. sp. tritici CRL 75-36-700-3

Class: Amino-acid degradation. Proteins placed by automatic annotation (unreviewed entries).

Sub-pathway: L-glutamate from L-proline
Step 2 of 2: L-glutamate gamma-semialdehyde dehydrogenase (EC 1.2.1.88). Genes: PGTG_14723 (E3KWU0)
  L-glutamate 5-semialdehyde + NAD(+) + H2O = L-glutamate + NADH + 2 H(+) [RHEA:30235]
